Molybdopterin biosynthesis in Serilophus lunatus

Class: Cofactor biosynthesis. Proteins placed by automatic annotation (unreviewed entries).

Member: molybdopterin molybdotransferase (EC 2.10.1.1); molybdopterin adenylyltransferase (EC 2.7.7.75). Genes: Gphn (SERLUN_R06900, A0A7L1D6J3)
  adenylyl-molybdopterin + molybdate = Mo-molybdopterin + AMP + H(+) [RHEA:35047]
  molybdopterin + ATP + H(+) = adenylyl-molybdopterin + diphosphate [RHEA:31331]
Other members. Genes: Mocs1_0 (SERLUN_R07359, A0A7L1CQP0), Mocs2_1 (SERLUN_R15768, A0A7L1CUN7)
